A KEGG organism pathway
Organism: Dermatophagoides pteronyssinus (European house dust mite) (Eukaryotes > Animals > other Arthropods > Chelicerates)
The steps and any description are KEGG's general ones. This genome's genes are matched to them by orthology.

Reaction sequence 1 (genes listed for only part of it):
1. UDP-glucose <=> UDP-glucuronate. UDP-glucose + H2O + 2 NAD+ <=> UDP-glucuronate + 2 NADH + 2 H+ (R00286, EC 1.1.1.22). Catalysed by UDPglucose 6-dehydrogenase: sgl (113790182).
2. UDP-glucuronate <=> beta-D-Glucuronoside. Reaction R01383. No gene is listed for this step.
3. beta-D-Glucuronoside => D-Glucuronate. H2O + beta-D-Glucuronoside <=> D-Glucuronate + Alcohol (R01478, EC 3.2.1.31). Catalysed by beta-glucuronidase: 113794176.
4. D-Glucuronate <=> L-Gulonate. Reaction R01481. No gene is listed for this step.
5. L-Gulonate <=> 3-Dehydro-L-gulonate. L-Gulonate + NAD+ <=> 3-Dehydro-L-gulonate + NADH + H+ (R02640, EC 1.1.1.45). Catalysed by L-gulonate 3-dehydrogenase: 113788736, 113788737.
6. 3-Dehydro-L-gulonate <=> L-Xylulose. 3-Dehydro-L-gulonate <=> L-Xylulose + CO2 (R01905, EC 4.1.1.34). Catalysed by dehydro-L-gulonate decarboxylase: 113788905.
7. L-Xylulose <=> Xylitol. Xylitol + NADP+ <=> L-Xylulose + NADPH + H+ (R01904, EC 1.1.1.10). Catalysed by L-xylulose reductase: 113795722.
8. Xylitol <=> D-Xylulose. Xylitol + NAD+ <=> D-Xylulose + NADH + H+ (R01896, EC 1.1.1.14). Catalysed by L-iditol 2-dehydrogenase: 113792236, 113795588, 113797487, 113797583, 113798442.
9. D-Xylulose <=> D-Xylulose 5-phosphate. ATP + D-Xylulose <=> ADP + D-Xylulose 5-phosphate (R01639, EC 2.7.1.17). Catalysed by xylulokinase: 113799576.

Further reactions:
- D-Glucose 1-phosphate => UDP-glucose. UTP + D-Glucose 1-phosphate <=> Diphosphate + UDP-glucose (R00289, EC 2.7.7.9). Catalysed by UTP--glucose-1-phosphate uridylyltransferase: UGP (113792097).
- Xylitol <=> D-Xylose. Xylitol + NADP+ <=> D-Xylose + NADPH + H+ (R01431, EC 1.1.1.21). Catalysed by aldehyde reductase: 113790976.
- D-Ribulose 5-phosphate <=> D-Xylulose 5-phosphate (R01529, EC 5.1.3.1). Catalysed by ribulose-phosphate 3-epimerase: Rpe (113789764), 113799891.
- L-Arabitol <=> L-Arabinose. L-Arabitol + NAD+ <=> L-Arabinose + NADH + H+ (R01758, EC 1.1.1.21). Catalysed by aldehyde reductase: 113790976.
- L-Arabitol <=> L-Arabinose. L-Arabitol + NADP+ <=> L-Arabinose + NADPH + H+ (R01759, EC 1.1.1.21). Catalysed by aldehyde reductase: 113790976.
- D-Ribitol 5-phosphate <=> CDP-ribitol. CTP + D-Ribitol 5-phosphate <=> Diphosphate + CDP-ribitol (R02921, EC 2.7.7.40). Catalysed by D-ribitol-5-phosphate cytidylyltransferase: 113791026.

The pathway described above: Pentose and glucuronate interconversions - Dermatophagoides pteronyssinus (European house dust mite)
KEGG pathway dpte00040
Class: Metabolism > Carbohydrate metabolism
